Organism: Zostera marina
Source: MapMan bin assignment (PLAZA 5.0)

Genes assigned to this bin (1):
- Zosma01g37930

MapMan bin: RNA biosynthesis > RNA polymerase I-dependent transcription > transcription initiation factor (CCG/MEE12)
Identifier: 15.2.3
Parent bin: RNA biosynthesis > RNA polymerase I-dependent transcription
